DNA replication in Berryella wangjianweii

Class: Genetic information processing. Proteins placed by automatic annotation (unreviewed entries).

Member: ribonucleoside-diphosphate reductase (EC 1.17.4.1). Genes: HLV38_02425 (A0A6M8IZG6), HLV38_02430 (A0A6M8J1Y8)
  a 2'-deoxyribonucleoside 5'-diphosphate + [thioredoxin]-disulfide + H2O = a ribonucleoside 5'-diphosphate + [thioredoxin]-dithiol [RHEA:23252]
